# Fanconi anemia pathway - Lemur catta (Ring-tailed lemur)
KEGG pathway lcat03460
Organism: Lemur catta (Ring-tailed lemur) (Eukaryotes > Animals > Mammals > Primates)
Projected from a reference pathway through KEGG orthologs, so not all of it need apply to this organism.
Class: Genetic Information Processing > Replication and repair

Interactions and regulation (reference wiring, genes placed by orthology):
Key: -> activation, -| inhibition, => induced expression, =| repressed expression, --- binding, -+- dissociation, ..> indirect effect, -/- lost interaction, ... state change.
The complex of ATRIP + ATR phosphorylates FANCM, FANCA, FANCG and FANCI
FANCM --- FAAP24; CENPS/CENPX
FAAP24 --- TELO2
TELO2 -> ATR
ATR phosphorylates BRCA1
the complex of USP1 + WDR48 -| FANCL
The complex of FANCM + FANCG + FANCL + FAAP100 + FANCA + FANCB + UBE2T + CENPS/CENPX + FANCC + FAAP24 + HES1 + FANCE + FANCF ubiquitinates FANCI and FANCD2
FANCD2 -> BRCA2; FAN1
BRCA2 -> RAD51
FAN1 -> the complex of MLH1 + PMS2
the complex of BLM + RMI1 + RMI2 + TOP3A/TOP3B --- FANCM; RPA1/RPA2/RPA3
BRIP1 --- the complex of PALB2 + BRCA2
BRIP1 -> the complex of MLH1 + PMS2
the complex of PALB2 + BRCA2 -> RAD51C

Genes:
REV3L (123633169): DNA polymerase zeta catalytic subunit isoform X1 [K02350; EC 2.7.7.7]
TOP3A (123621102): DNA topoisomerase 3-alpha isoform X1 [K03165; EC 5.6.2.1]
TOP3B (123626224): DNA topoisomerase 3-beta-1 [K03165; EC 5.6.2.1]
POLH (123631921): DNA polymerase eta isoform X1 [K03509; EC 2.7.7.7]
POLI (123621624): DNA polymerase iota isoform X1 [K03510; EC 2.7.7.7]
POLK (123648554): DNA polymerase kappa isoform X1 [K03511; EC 2.7.7.7]
REV1 (123637244): DNA repair protein REV1 [K03515; EC 2.7.7.-]
RAD51 (123625974): DNA repair protein RAD51 homolog 1 [K04482]
HES1 (123630402): transcription factor HES-1 [K06054]
ATR (123630128): serine/threonine-protein kinase ATR [K06640; EC 2.7.11.1]
RPA1 (123620681): replication protein A 70 kDa DNA-binding subunit isoform X1 [K07466]
MLH1 (123627319): DNA mismatch repair protein Mlh1 isoform X1 [K08734]
BRCA2 (123648995): breast cancer type 2 susceptibility protein [K08775]
MUS81 (123641288): crossover junction endonuclease MUS81 [K08991; EC 3.1.22.-]
SLX4 (123631980): structure-specific endonuclease subunit SLX4 [K10484]
BRCA1 (123620994): breast cancer type 1 susceptibility protein isoform X1 [K10605; EC 2.3.2.27]
FANCL (123636937): E3 ubiquitin-protein ligase FANCL isoform X1 [K10606; EC 2.3.2.27]
RPA2 (123634320): replication protein A 32 kDa subunit [K10739]
RPA3 (123647230): replication protein A 14 kDa subunit [K10740]
ERCC4 (123632399): DNA excision repair protein ERCC-4 [K10848; EC 3.1.-.-]
ERCC1 (123623956): DNA excision repair protein ERCC-1 [K10849]
PMS2 (123631536): mismatch repair endonuclease PMS2 isoform X1 [K10858]
RAD51C (123620424): RAD51-like protein 2 [K10870]
EME2 (123631460): crossover junction endonuclease EME2 [K10883]
FANCA (123625103): fanconi anemia group A protein [K10888]
FANCB (123628078): fanconi anemia group B protein [K10889]
FANCC (123646465): fanconi anemia group C protein [K10890]
FANCD2 (123623061): fanconi anemia group D2 protein [K10891]
FANCE (123632852): fanconi anemia group E protein [K10892]
FANCF (123642526): fanconi anemia group F protein [K10893]
FANCG (123646179): fanconi anemia group G protein [K10894]
FANCI (123645149): fanconi anemia group I protein [K10895]
FANCM (123649708): fanconi anemia group M protein [K10896]
PALB2 (123632486): partner and localizer of BRCA2 [K10897]
FAAP24 (123624141): fanconi anemia-associated protein [K10898]
BLM (123645107): Bloom syndrome protein isoform X1 [K10901; EC 5.6.2.4]
ATRIP (123623315): ATR interacting protein [K10905]
RMI1 (123645774): RecQ-mediated genome instability protein 1 [K10990]
FAAP100 (123650688): fanconi anemia core complex 100 kDa subunit [K10993]
TELO2 (123631452): telomere length regulation protein TEL2 homolog isoform X1 [K11137]
CENPS (123634493): centromere protein S [K11511]
USP1 (123635579): ubiquitin carboxyl-terminal hydrolase 1 [K11832; EC 3.4.19.12]
UBE2T (123626956): ubiquitin-conjugating enzyme E2 T [K13960; EC 2.3.2.23]
SLX1A (123632784): structure-specific endonuclease subunit SLX1 [K15078; EC 3.6.1.-]
CENPX (123650724): centromere protein X [K15360]
WDR48 (123627043): WD repeat-containing protein 48 [K15361]
BRIP1 (123620396): Fanconi anemia group J protein isoform X1 [K15362; EC 5.6.2.3]
FAN1 (123645202): fanconi-associated nuclease 1 isoform X1 [K15363; EC 3.1.21.-, 3.1.4.1]
RMI2 (123632386): RecQ-mediated genome instability protein 2 [K15365]
POLN (123622098): DNA polymerase nu isoform X1 [K16618; EC 2.7.7.7]
